Pathway: Butanoate metabolism - Stenotrophomonas geniculata
KEGG pathway sgen00650
Organism: Stenotrophomonas geniculata (Prokaryotes > Bacteria > other Gammaproteobacteria > Stenotrophomonas)
The steps and any description are KEGG's general ones. This genome's genes are matched to them by orthology.
Class: Metabolism > Carbohydrate metabolism

## GABA (gamma-Aminobutyrate) shunt (module M00027, partly present)
1) L-Glutamate => 4-Aminobutanoate. Reaction R00261. No gene is listed for this step.
2) 4-Aminobutanoate <=> Succinate semialdehyde. 4-Aminobutanoate + 2-Oxoglutarate <=> Succinate semialdehyde + L-Glutamate (R01648, EC 2.6.1.19). Catalysed by 4-aminobutyrate aminotransferase / (S)-3-amino-2-methylpropionate transaminase / 5-aminovalerate transaminase: RKE57_06325.
3) Succinate semialdehyde => Succinate. Succinate semialdehyde + NAD+ + H2O <=> Succinate + NADH + H+ (R00713, EC 1.2.1.16, 1.2.1.24). Catalysed by succinate-semialdehyde dehydrogenase / glutarate-semialdehyde dehydrogenase: RKE57_07190; succinate-semialdehyde dehydrogenase: RKE57_09690. Alternatively: Succinate semialdehyde + NADP+ + H2O <=> Succinate + NADPH + H+ (R00714, EC 1.2.1.16, 1.2.1.79). Catalysed by succinate-semialdehyde dehydrogenase / glutarate-semialdehyde dehydrogenase: RKE57_07190; succinate-semialdehyde dehydrogenase: RKE57_09690.

## Ketone body biosynthesis, acetyl-CoA => acetoacetate/3-hydroxybutyrate/acetone (module M00088, partly present)
1) Acetyl-CoA <=> Acetoacetyl-CoA. 2 Acetyl-CoA <=> CoA + Acetoacetyl-CoA (R00238, EC 2.3.1.9). Catalysed by acetyl-CoA C-acetyltransferase: RKE57_00435, RKE57_15395.
2) Acetoacetyl-CoA + Acetyl-CoA => (S)-3-Hydroxy-3-methylglutaryl-CoA. Reaction R01978. No gene is listed for this step.
3) (S)-3-Hydroxy-3-methylglutaryl-CoA => Acetoacetate + Acetyl-CoA. (S)-3-Hydroxy-3-methylglutaryl-CoA <=> Acetyl-CoA + Acetoacetate (R01360, EC 4.1.3.4). Catalysed by hydroxymethylglutaryl-CoA lyase: RKE57_09560.
4) Acetoacetate <=> (R)-3-Hydroxybutanoate. (R)-3-Hydroxybutanoate + NAD+ <=> Acetoacetate + NADH + H+ (R01361, EC 1.1.1.30). Catalysed by 3-hydroxybutyrate dehydrogenase: RKE57_08965.
5) From the product of step 3: Acetoacetate => Acetone. Reaction R01366. No gene is listed for this step.

## Further reactions
Succinate <=> Fumarate. Quinone + Succinate <=> Hydroquinone + Fumarate (R02164, EC 1.3.5.1). Catalysed by succinate dehydrogenase flavoprotein subunit: sdhA (RKE57_08250); succinate dehydrogenase iron-sulfur subunit: RKE57_08255; succinate dehydrogenase cytochrome b subunit: sdhC (RKE57_08240); succinate dehydrogenase membrane anchor subunit: sdhD (RKE57_08245).
Pyruvate => (S)-2-Acetolactate. (S)-2-Acetolactate + CO2 <=> 2 Pyruvate (R00226, EC 2.2.1.6). Catalysed by acetolactate synthase I/II/III large subunit: RKE57_09695, ilvG (RKE57_17360); acetolactate synthase II small subunit: RKE57_17365.
Crotonoyl-CoA => Butanoyl-CoA. Butanoyl-CoA + NAD+ <=> Crotonoyl-CoA + NADH + H+ (R01171, EC 1.3.1.44). Catalysed by enoyl-[acyl-carrier protein] reductase / trans-2-enoyl-CoA reductase (NAD+): RKE57_08665.
Crotonoyl-CoA <=> (S)-3-Hydroxybutanoyl-CoA. (S)-3-Hydroxybutanoyl-CoA <=> Crotonoyl-CoA + H2O (R03026, EC 4.2.1.150, 4.2.1.17). Catalysed by short-chain-enoyl-CoA hydratase: RKE57_07045; 3-hydroxyacyl-CoA dehydrogenase / enoyl-CoA hydratase / 3-hydroxybutyryl-CoA epimerase: RKE57_15530.
(S)-3-Hydroxybutanoyl-CoA <=> Acetoacetyl-CoA. (S)-3-Hydroxybutanoyl-CoA + NAD+ <=> Acetoacetyl-CoA + NADH + H+ (R01975, EC 1.1.1.35). Catalysed by 3-hydroxyacyl-CoA dehydrogenase / enoyl-CoA hydratase / 3-hydroxybutyryl-CoA epimerase: RKE57_15530; 3-hydroxyacyl-CoA dehydrogenase: RKE57_08835.
(S)-3-Hydroxybutanoyl-CoA <=> (R)-3-Hydroxybutanoyl-CoA (R03276, EC 5.1.2.3). Catalysed by 3-hydroxyacyl-CoA dehydrogenase / enoyl-CoA hydratase / 3-hydroxybutyryl-CoA epimerase: RKE57_15530.
(R)-3-Hydroxybutanoyl-CoA <=> Acetoacetyl-CoA. (R)-3-Hydroxybutanoyl-CoA + NADP+ <=> Acetoacetyl-CoA + NADPH + H+ (R01977, EC 1.1.1.36). Catalysed by acetoacetyl-CoA reductase: phbB (RKE57_14380), phbB (RKE57_17530).
(R)-3-Hydroxybutanoyl-CoA <=> Poly-beta-hydroxybutyrate. n (R)-3-Hydroxybutanoyl-CoA <=> Poly-beta-hydroxybutyrate + n CoA (R04254, EC 2.3.1.304). Catalysed by poly[(R)-3-hydroxyalkanoate] polymerase subunit PhaC: phaC (RKE57_12840); poly[(R)-3-hydroxyalkanoate] polymerase subunit PhaE: phaE (RKE57_12845).
Poly-beta-hydroxybutyrate <=> (R)-3-((R)-3-Hydroxybutanoyloxy)butanoate. Poly-beta-hydroxybutyrate + H2O <=> Poly[(R)-3-hydroxybutanoate]x + (R)-3-((R)-3-Hydroxybutanoyloxy)butanoate (R05118, EC 3.1.1.75). Catalysed by poly(3-hydroxybutyrate) depolymerase: phaZ (RKE57_06665).
Succinyl-CoA <=> Succinate. Succinyl-CoA + Acetate <=> Acetyl-CoA + Succinate (R10343, EC 2.8.3.18). Catalysed by succinyl-CoA:acetate CoA-transferase: RKE57_01655.

## Other genes on the map
RKE57_02430: CoA transferase subunit
RKE57_02435: CoA transferase subunit
